Pathway: Homologous recombination - Giardia lamblia
KEGG pathway gla03440
Organism: Giardia lamblia (Eukaryotes > Protists > Metamonada > Diplomonads)
Projected from a reference pathway through KEGG orthologs, so not all of it need apply to this organism.
Only part of this genome's gene assignments is listed here.
Class: Genetic Information Processing > Replication and repair

Homologous recombination (HR) is essential for the accurate repair of DNA double-strand breaks (DSBs), potentially lethal lesions. HR takes place in the late S-G2 phase of the cell cycle and involves the generation of a single-stranded region of DNA, followed by strand invasion, formation of a Holliday junction, DNA synthesis using the intact strand as a template, branch migration and resolution. It is investigated that RecA/Rad51 family proteins play a central role. The breast cancer susceptibility protein Brca2 and the RecQ helicase BLM (Bloom syndrome mutated) are tumor suppressors that maintain genome integrity, at least in part, through HR.

Genes
* GL50803_0015397: Kinase, CMGC CDK [K02206; EC 2.7.11.22]
* GL50803_008037: Kinase, CMGC CDK [K02206; EC 2.7.11.22]
* GL50803_0089112: DNA replication licensing factor MCM5 [K02209; EC 5.6.2.3]
* GL50803_009194: DNA replication licensing factor MCM4 [K02212; EC 5.6.2.3]
* GL50803_0010775: DNA-directed DNA polymerase [K02328]
* GL50803_0015344: DNA replication licensing factor MCM2 [K02540; EC 5.6.2.3]
* GL50803_0016214: DNA replication licensing factor MCM3 [K02541; EC 5.6.2.3]
* GL50803_0015190: DNA topoisomerase III [K03165; EC 5.6.2.1]
* GL50803_007615: DNA topoisomerase III [K03165; EC 5.6.2.1]
* GL50803_009266: putative Sgs1 DNA helicase [K03654; EC 5.6.2.4]
* GL50803_0016149: Mlh1-like protein [K08734]
* GL50803_0034058: Mismatch repair protein [K08737]
* GL50803_009922: Exonuclease 1 [K10746; EC 3.1.-.-]
* GL50803_00103935: DNA repair protein RAD52 [K10873]
* GL50803_0017438: ATP-dependent DNA helicase recQ [K10901; EC 5.6.2.4]
* GL50803_005631: TFIIH basal transcription factor complex helicase subunit [K11136; EC 5.6.2.3]
* GL50803_0014256: Histone H2A [K11251]
* GL50803_0027521: Histone H2A [K11251]
* GL50803_0016747: Rrm3p helicase [K15255; EC 5.6.2.3]
* GL50803_0017329: RING-type zinc-finger domain-containing protein [K20779; EC 2.3.2.31]
